Organism: Luteimonas marina. Proteins placed by automatic annotation (unreviewed entries).

Sub-pathway: agmatine from L-arginine
Step 1 of 1: arginine decarboxylase (EC 4.1.1.19). Genes: speA (FQY83_04840, A0A5C5U9Y8)
  L-arginine + H(+) = agmatine + CO2 [RHEA:17641]

Pathway: agmatine biosynthesis (amine and polyamine biosynthesis) in Luteimonas marina.
